S-adenosylmethioninamine biosynthesis in Cyanidiococcus yangmingshanensis

Class: Amine and polyamine biosynthesis. Proteins placed by automatic annotation (unreviewed entries).

Other members. Genes: AMD1 (F1559_004779, A0A7J7IMF6)
